EMBL GEMs Sphingomonas panacis DCY99: Amino acids and related molecules
Organism: Sphingomonas panacis DCY99
11 reactions and 6 genes.
The model file names no subsystems; reactions are grouped by the subsystem or pathway that their identifiers have in BiGG, VMH, KEGG or MetaCyc, so a group may be only a fragment of its pathway.

- N2-Acetyl-L-ornithine + H2O → Acetate + L Ornithine in the cytosol. Acetylornithine deacetylase (EC 3.5.1.14, 3.5.1.16), encoded by WP_083224578.1.
- Carbamoyl phosphate + L Ornithine ⇌ L-Citrulline + H+ + Phosphate in the cytosol. Ornithine carbamoyltransferase (EC 2.1.3.3), encoded by WP_069204569.1.
- (R)-2,3-Dihydroxy-3-methylpentanoate → H2O + R 2 Oxo 3 methylpentanoate in the cytosol. Dihydroxy acid dehydratase  2 3 dihydroxy 3 methylpentanoate, encoded by WP_069203382.1.
- H2O + L-Isoleucine + Nicotinamide adenine dinucleotide ⇌ H+ + Nicotinamide adenine dinucleotide - reduced + Ammonium + R 2 Oxo 3 methylpentanoate in the cytosol. Isoleucine dehydrogenase (EC 1.4.1.20, 1.4.1.9), encoded by WP_069205583.1.
- H2O + N-Formimidoyl-L-glutamate → L-Glutamate + Formamide in the cytosol. Formimidoylglutamase (EC 3.5.3.8), no gene assigned.
- L-Glutamate + 3-(Imidazol-4-yl)-2-oxopropyl phosphate → 2-Oxoglutarate + H+ + L-Histidinol phosphate in the cytosol. Histidinol phosphate transaminase (EC 2.6.1.9), encoded by WP_069204178.1.
- Coenzyme A + Nicotinamide adenine dinucleotide + S Methylmalonate semialdehyde → CO2 + Nicotinamide adenine dinucleotide - reduced + Propanoyl-CoA in the cytosol. Methylmalonate semialdehyde dehydrogenase  acylating, no gene assigned.
- H2O + S-Ribosyl-L-homocysteine → L-Homocysteine + D-Ribose in the cytosol. 5 deoxyribos 5 ylhomocysteinase (EC 4.4.1.21), no gene assigned.
- L-Aspartate + 2-keto-4-methylthiobutyrate → L-Methionine + Oxaloacetate in the cytosol. 2 keto 4 methylthiobutyrate transamination, no gene assigned.
- Hydrogen peroxide + L-Methionine → H2O + L Methionine S oxide in the cytosol. L methionine S oxide reductase  H2O2, encoded by WP_069207187.1.
- Reduced thioredoxin + L Methionine S oxide → H2O + L-Methionine + Oxidized thioredoxin in the cytosol. L methionine S oxide reductase  trdrd (EC 1.8.4.13, 1.8.4.14), encoded by WP_069207187.1.

Genes: WP_083224578.1, WP_069203382.1, WP_069204178.1, WP_069205583.1, WP_069207187.1, WP_069204569.1